Methylglyoxal degradation in Azoarcus indigens

Class: Secondary metabolite metabolism. Proteins placed by automatic annotation (unreviewed entries).

Sub-pathway: (R)-lactate from methylglyoxal
Step 1 of 2: lactoylglutathione lyase (EC 4.4.1.5). Genes: C7389_104221 (A0A4R6E7C7)
  (R)-S-lactoylglutathione = methylglyoxal + glutathione [RHEA:19069]
Step 2 of 2: hydroxyacylglutathione hydrolase (EC 3.1.2.6). Genes: gloB (C7389_10593, A0A4R6E692), gloB (C7389_12137, A0A4V3BLM5)
  an S-(2-hydroxyacyl)glutathione + H2O = a 2-hydroxy carboxylate + glutathione + H(+) [RHEA:21864]
